A KEGG organism pathway
Organism: Nocardioides anomalus (Prokaryotes > Bacteria > Actinomycetota > Nocardioides)
Derived from the reference map by orthology, which does not show that the pathway is active here.
Only part of this genome's gene assignments is listed here.

Reactions:
- L-Tyrosine => L-Tyrosyl-tRNA(Tyr). ATP + L-Tyrosine + tRNA(Tyr) <=> AMP + Diphosphate + L-Tyrosyl-tRNA(Tyr) (R02918, EC 6.1.1.1). Catalysed by tyrosyl-tRNA synthetase: G5V58_08255.
- L-Alanine => L-Alanyl-tRNA. ATP + L-Alanine + tRNA(Ala) <=> AMP + Diphosphate + L-Alanyl-tRNA (R03038, EC 6.1.1.7). Catalysed by alanyl-tRNA synthetase: alaS (G5V58_12655).
- L-Arginine => L-Arginyl-tRNA(Arg). ATP + L-Arginine + tRNA(Arg) <=> AMP + Diphosphate + L-Arginyl-tRNA(Arg) (R03646, EC 6.1.1.19). Catalysed by arginyl-tRNA synthetase: G5V58_14650.
- L-Aspartate => L-Aspartyl-tRNA(Asn). ATP + L-Aspartate + tRNA(Asn) <=> AMP + Diphosphate + L-Aspartyl-tRNA(Asn) (R03647, EC 6.1.1.23). Catalysed by nondiscriminating aspartyl-tRNA synthetase: aspS (G5V58_17045).
- L-Asparaginyl-tRNA(Asn) => L-Aspartyl-tRNA(Asn). L-Asparaginyl-tRNA(Asn) + L-Glutamate + Orthophosphate + ADP <=> L-Aspartyl-tRNA(Asn) + L-Glutamine + ATP + H2O (R04212, EC 6.3.5.6). Catalysed by aspartyl-tRNA(Asn)/glutamyl-tRNA(Gln) amidotransferase subunit A: gatA (G5V58_05175); aspartyl-tRNA(Asn)/glutamyl-tRNA(Gln) amidotransferase subunit B: gatB (G5V58_05180); aspartyl-tRNA(Asn)/glutamyl-tRNA(Gln) amidotransferase subunit C: gatC (G5V58_05170).
- L-Cysteine => L-Cysteinyl-tRNA(Cys). ATP + L-Cysteine + tRNA(Cys) <=> AMP + Diphosphate + L-Cysteinyl-tRNA(Cys) (R03650, EC 6.1.1.16). Catalysed by cysteinyl-tRNA synthetase: G5V58_18790.
- Glutaminyl-tRNA => L-Glutamyl-tRNA(Gln). Glutaminyl-tRNA + L-Glutamate + Orthophosphate + ADP <=> L-Glutamyl-tRNA(Gln) + L-Glutamine + ATP + H2O (R03905, EC 6.3.5.7). Catalysed by aspartyl-tRNA(Asn)/glutamyl-tRNA(Gln) amidotransferase subunit A: gatA; aspartyl-tRNA(Asn)/glutamyl-tRNA(Gln) amidotransferase subunit B: gatB; aspartyl-tRNA(Asn)/glutamyl-tRNA(Gln) amidotransferase subunit C: gatC.
- Glycine => Glycyl-tRNA(Gly). ATP + Glycine + tRNA(Gly) <=> AMP + Diphosphate + Glycyl-tRNA(Gly) (R03654, EC 6.1.1.14). Catalysed by glycyl-tRNA synthetase: G5V58_08165.
- L-Histidine => L-Histidyl-tRNA(His). ATP + L-Histidine + tRNA(His) <=> AMP + Diphosphate + L-Histidyl-tRNA(His) (R03655, EC 6.1.1.21). Catalysed by histidyl-tRNA synthetase: G5V58_12730.
- L-Isoleucine => L-Isoleucyl-tRNA(Ile). ATP + L-Isoleucine + tRNA(Ile) <=> AMP + Diphosphate + L-Isoleucyl-tRNA(Ile) (R03656, EC 6.1.1.5). Catalysed by isoleucyl-tRNA synthetase: G5V58_16970.
- L-Leucine => L-Leucyl-tRNA. ATP + L-Leucine + tRNA(Leu) <=> AMP + Diphosphate + L-Leucyl-tRNA (R03657, EC 6.1.1.4). Catalysed by leucyl-tRNA synthetase: G5V58_07805.
- L-Lysine => L-Lysyl-tRNA. ATP + L-Lysine + tRNA(Lys) <=> AMP + Diphosphate + L-Lysyl-tRNA (R03658, EC 6.1.1.6). Catalysed by lysyl-tRNA synthetase, class II: lysS (G5V58_20440).
- L-Methionine => L-Methionyl-tRNA. ATP + L-Methionine + tRNA(Met) <=> AMP + Diphosphate + L-Methionyl-tRNA (R03659, EC 6.1.1.10). Catalysed by methionyl-tRNA synthetase: G5V58_04630.
- L-Methionyl-tRNA + 10-Formyltetrahydrofolate <=> Tetrahydrofolate + N-Formylmethionyl-tRNA (R03940, EC 2.1.2.9). Catalysed by methionyl-tRNA formyltransferase: G5V58_12455.
- L-Phenylalanine => L-Phenylalanyl-tRNA(Phe). ATP + L-Phenylalanine + tRNA(Phe) <=> AMP + Diphosphate + L-Phenylalanyl-tRNA(Phe) (R03660, EC 6.1.1.20). Catalysed by phenylalanyl-tRNA synthetase alpha chain: pheS (G5V58_12275).
- L-Proline => L-Prolyl-tRNA(Pro). ATP + L-Proline + tRNA(Pro) <=> AMP + Diphosphate + L-Prolyl-tRNA(Pro) (R03661, EC 6.1.1.15). Catalysed by prolyl-tRNA synthetase: G5V58_06210.
- L-Serine => L-Seryl-tRNA(Ser). ATP + L-Serine + tRNA(Ser) <=> AMP + Diphosphate + L-Seryl-tRNA(Ser) (R03662, EC 6.1.1.11). Catalysed by seryl-tRNA synthetase: serS (G5V58_21785).
- L-Threonine => L-Threonyl-tRNA(Thr). ATP + L-Threonine + tRNA(Thr) <=> AMP + Diphosphate + L-Threonyl-tRNA(Thr) (R03663, EC 6.1.1.3). Catalysed by threonyl-tRNA synthetase: G5V58_12915.
- L-Tryptophan => L-Tryptophanyl-tRNA(Trp). ATP + L-Tryptophan + tRNA(Trp) <=> AMP + Diphosphate + L-Tryptophanyl-tRNA(Trp) (R03664, EC 6.1.1.2). Catalysed by tryptophanyl-tRNA synthetase: trpS (G5V58_16400), trpS (G5V58_20005).
- L-Valine => L-Valyl-tRNA(Val). ATP + L-Valine + tRNA(Val) <=> AMP + Diphosphate + L-Valyl-tRNA(Val) (R03665, EC 6.1.1.9). Catalysed by valyl-tRNA synthetase: valS (G5V58_04865).
- L-Aspartate => L-Aspartyl-tRNA(Asp). tRNA(Asp) + L-Aspartate + ATP <=> L-Aspartyl-tRNA(Asp) + Diphosphate + AMP (R05577, EC 6.1.1.12, 6.1.1.23). Catalysed by aspartyl-tRNA synthetase: aspS (G5V58_12725); nondiscriminating aspartyl-tRNA synthetase: aspS.
- L-Glutamate => L-Glutamyl-tRNA(Glu). tRNA(Glu) + L-Glutamate + ATP <=> L-Glutamyl-tRNA(Glu) + Diphosphate + AMP (R05578, EC 6.1.1.17). Catalysed by glutamyl-tRNA synthetase: G5V58_05525.
- L-Serine => L-Seryl-tRNA(Sec). ATP + L-Serine + tRNA(Sec) <=> AMP + Diphosphate + L-Seryl-tRNA(Sec) (R08218, EC 6.1.1.11). Catalysed by seryl-tRNA synthetase: serS.
- L-Seryl-tRNA(Sec) => L-Selenocysteinyl-tRNA(Sec). L-Seryl-tRNA(Sec) + Selenophosphoric acid <=> L-Selenocysteinyl-tRNA(Sec) + Orthophosphate (R08219, EC 2.9.1.1). Catalysed by L-seryl-tRNA(Ser) seleniumtransferase: G5V58_08540.

Name of this pathway: Aminoacyl-tRNA biosynthesis - Nocardioides anomalus
KEGG pathway nano00970
Class: Genetic Information Processing > Translation
